Adenosylcobalamin biosynthesis in Sediminitomix flava

Class: Cofactor biosynthesis. Proteins placed by automatic annotation (unreviewed entries).

Sub-pathway: adenosylcobalamin from cob(II)yrinate a,c-diamide
Step 2 of 7: corrinoid adenosyltransferase (EC 2.5.1.17). Genes: BC781_102513 (A0A315ZBK8)
  2 cob(II)alamin + reduced [electron-transfer flavoprotein] + 2 ATP = 2 adenosylcob(III)alamin + 2 triphosphate + oxidized [electron-transfer flavoprotein] + 3 H(+) [RHEA:28671]
  2 cob(II)yrinate a,c diamide + reduced [electron-transfer flavoprotein] + 2 ATP = 2 adenosylcob(III)yrinate a,c-diamide + 2 triphosphate + oxidized [electron-transfer flavoprotein] + 3 H(+) [RHEA:11528]
Step 5 of 7: adenosylcobinamide-phosphate guanylyltransferase (EC 2.7.7.62); adenosylcobinamide kinase (EC 2.7.1.156). Genes: BC781_102588 (A0A315ZCJ9)
  adenosylcob(III)inamide phosphate + GTP + H(+) = adenosylcob(III)inamide-GDP + diphosphate [RHEA:22712]
  adenosylcob(III)inamide + ATP = adenosylcob(III)inamide phosphate + ADP + H(+) [RHEA:15769]
  adenosylcob(III)inamide + GTP = adenosylcob(III)inamide phosphate + GDP + H(+) [RHEA:15765]
Step 7 of 7: adenosylcobinamide-GDP ribazoletransferase (EC 2.7.8.26). Genes: cobS (BC781_104135, A0A315Z8I7)
  alpha-ribazole + adenosylcob(III)inamide-GDP = adenosylcob(III)alamin + GMP + H(+) [RHEA:16049]
  alpha-ribazole 5'-phosphate + adenosylcob(III)inamide-GDP = adenosylcob(III)alamin 5'-phosphate + GMP + H(+) [RHEA:23560]
